# Tryptophan metabolism - Nitrogeniibacter mangrovi
KEGG pathway azq00380
Organism: Nitrogeniibacter mangrovi (Prokaryotes > Bacteria > Betaproteobacteria > Nitrogeniibacter)
The steps and any description are KEGG's general ones. This genome's genes are matched to them by orthology.
Class: Metabolism > Amino acid metabolism

## Reactions
2-Aminomuconate semialdehyde => 2-Aminomuconate. 2-Aminomuconate semialdehyde + NAD+ + H2O <=> 2-Aminomuconate + H+ + NADH (R03889, EC 1.2.1.32). Catalysed by aminomuconate-semialdehyde/2-hydroxymuconate-6-semialdehyde dehydrogenase: G3580_00530, G3580_08260.
3-Hydroxyanthranilate => Cinnavalininate. 2 3-Hydroxyanthranilate + 4 Oxygen <=> Cinnavalininate + 2 Superoxide + 2 Hydrogen peroxide + 2 H+ (R02670, EC 1.11.1.21). Catalysed by catalase-peroxidase: katG (G3580_02435).
Indole-3-acetaldehyde => Indole-3-acetate. Indole-3-acetaldehyde + NAD+ + H2O <=> Indole-3-acetate + NADH + H+ (R02678, EC 1.2.1.3). Catalysed by aldehyde dehydrogenase (NAD+): G3580_12775.
2-Oxoadipate => Glutaryl-CoA. 2-Oxoadipate + CoA + NAD+ <=> Glutaryl-CoA + CO2 + NADH + H+ (R01933, EC 1.2.1.-). Catalysed by dihydrolipoyl dehydrogenase: lpdA (G3580_04405), lpdA (G3580_08825), lpdA (G3580_13780); 2-oxoglutarate dehydrogenase E2 component (dihydrolipoamide succinyltransferase): odhB (G3580_08820).
Crotonoyl-CoA => (S)-3-Hydroxybutanoyl-CoA. (S)-3-Hydroxybutanoyl-CoA <=> Crotonoyl-CoA + H2O (R03026, EC 4.2.1.17). Catalysed by enoyl-CoA hydratase: G3580_14945; 3-hydroxyacyl-CoA dehydrogenase / enoyl-CoA hydratase / 3-hydroxybutyryl-CoA epimerase: G3580_03215.
(S)-3-Hydroxybutanoyl-CoA => Acetoacetyl-CoA. (S)-3-Hydroxybutanoyl-CoA + NAD+ <=> Acetoacetyl-CoA + NADH + H+ (R01975, EC 1.1.1.35). Catalysed by 3-hydroxyacyl-CoA dehydrogenase / enoyl-CoA hydratase / 3-hydroxybutyryl-CoA epimerase: G3580_03215.
Acetoacetyl-CoA => Acetyl-CoA. 2 Acetyl-CoA <=> CoA + Acetoacetyl-CoA (R00238, EC 2.3.1.9). Catalysed by acetyl-CoA C-acetyltransferase: G3580_01355, G3580_02270, G3580_03205, G3580_11615.
5-Hydroxyindoleacetaldehyde => 5-Hydroxyindoleacetate. 5-Hydroxyindoleacetaldehyde + NAD+ + H2O <=> 5-Hydroxyindoleacetate + H+ + NADH (R04903, EC 1.2.1.3). Catalysed by aldehyde dehydrogenase (NAD+): G3580_12775.
